Organism: Neospora caninum. Proteins placed by automatic annotation (unreviewed entries).

Other members. Genes: NCLIV_017070 (F0VDX2)

Pathway: molybdopterin biosynthesis (cofactor biosynthesis) in Neospora caninum.
